Inositol phosphate metabolism - Acidovorax facilis
KEGG pathway afac00562
Organism: Acidovorax facilis (Prokaryotes > Bacteria > Betaproteobacteria > Acidovorax)
Genes are placed on KEGG's reference pathway by orthology. The organism may not use every step.
Only part of this genome's gene assignments is listed here.
Class: Metabolism > Carbohydrate metabolism

Reactions
- Glycerone phosphate => D-Glyceraldehyde 3-phosphate. D-Glyceraldehyde 3-phosphate <=> Glycerone phosphate (R01015, EC 5.3.1.1). Catalysed by triosephosphate isomerase (TIM): tpiA (ACN9MJ_18150).
